Coenzyme metabolism > iron-sulfur cluster assembly machinery > mitochondrial ISC system > assembly phase > cysteine desulfurase (NFS1)
Schrenkiella parvula, MapMan bin assignment (PLAZA 5.0)

Identifier: 7.11.2.1.1
Parent bin: Coenzyme metabolism > iron-sulfur cluster assembly machinery > mitochondrial ISC system > assembly phase

Genes assigned to this bin (1):
- Sp2g28820
